Organism: Anopheles coluzzii. Proteins placed by automatic annotation (unreviewed entries).

Member: protein xylosyltransferase (EC 2.4.2.26). Genes: ACON005811 (A0A6E8VN48), ACON005810 (A0A6E8VNB2)
  L-seryl-[protein] + UDP-alpha-D-xylose = 3-O-(beta-D-xylosyl)-L-seryl-[protein] + UDP + H(+) [RHEA:50192]
Other members. Genes: ACON006328 (A0A6E8VPB9)

Pathway: heparan sulfate biosynthesis (glycan metabolism) in Anopheles coluzzii.
